Organism: Dyadobacter fermentans DSM 18053, genome GCF_000023125.1 (Bacteroidota); 1 of 7 orthologous groups of one pathway present.

- ThyA, Thymidylate synthase (COG0207; EC 2.1.1.45): DFER_RS24915 (WP_015814443.1, 273 aa)
Not found in this genome: NrdD (COG1328), Dcd (COG0717), Dut (COG0756), Dut2 (COG4508), ThyX (COG1351), Tmk (COG0125)

Pathway or system: Thymidylate biosynthesis.
